Pathway: Quorum sensing - Agrobacterium vaccinii
KEGG pathway avq02024
Organism: Agrobacterium vaccinii (Prokaryotes > Bacteria > Alphaproteobacteria > Agrobacterium)
Derived from the reference map by orthology, which does not show that the pathway is active here.
Class: Cellular Processes > Cellular community - prokaryotes

Genes:
  hfq (HRR99_07505): RNA chaperone Hfq [K03666]
  HRR99_08230: 3-deoxy-7-phosphoheptulonate synthase class II [K01626; EC 2.5.1.54]
  HRR99_07995: PhzF family phenazine biosynthesis protein [K06998; EC 5.3.3.17]
  HRR99_17540: response regulator [K07667]
  HRR99_13850: LuxR family transcriptional regulator [K07782]
  HRR99_10215: ABC transporter substrate-binding protein [K02055]
  HRR99_12855: ABC transporter substrate-binding protein [K02055]
  HRR99_16180: extracellular solute-binding protein [K02055]
  HRR99_17070: ABC transporter substrate-binding protein [K02055]
  HRR99_19925: extracellular solute-binding protein [K02055]
  HRR99_20010: extracellular solute-binding protein [K02055]
  HRR99_21275: extracellular solute-binding protein [K02055]
  HRR99_10225: ABC transporter permease [K02053]
  HRR99_12845: ABC transporter permease [K02053]
  HRR99_16195: ABC transporter permease [K02053]
  HRR99_17085: ABC transporter permease [K02053]
  HRR99_20020: ABC transporter permease [K02053]
  HRR99_21265: ABC transporter permease [K02053]
  HRR99_10220: ABC transporter permease subunit [K02054]
  HRR99_12850: ABC transporter permease [K02054]
  HRR99_16190: ABC transporter permease [K02054]
  HRR99_17080: ABC transporter permease [K02054]
  HRR99_19935: ABC transporter permease [K02054]
  HRR99_20015: ABC transporter permease [K02054]
  HRR99_21270: ABC transporter permease [K02054]
  HRR99_10230: ABC transporter ATP-binding protein [K02052]
  HRR99_12840: ABC transporter ATP-binding protein [K02052]
  HRR99_16185: ABC transporter ATP-binding protein [K02052]
  HRR99_17075: ABC transporter ATP-binding protein [K02052]
  HRR99_19930: ABC transporter ATP-binding protein [K02052]
  HRR99_20005: ABC transporter ATP-binding protein [K02052]
  HRR99_21280: ABC transporter ATP-binding protein [K02052]
  HRR99_08540: branched-chain amino acid ABC transporter substrate-binding protein [K01999]
  HRR99_10900: branched-chain amino acid ABC transporter substrate-binding protein [K01999]
  HRR99_11450: branched-chain amino acid ABC transporter substrate-binding protein [K01999]
  HRR99_16310: ABC transporter substrate-binding protein [K01999]
  HRR99_16555: ABC transporter substrate-binding protein [K01999]
  HRR99_17330: ABC transporter substrate-binding protein [K01999]
  HRR99_17360: ABC transporter substrate-binding protein [K01999]
  HRR99_19140: ABC transporter substrate-binding protein [K01999]
  HRR99_21640: ABC transporter substrate-binding protein [K01999]
  HRR99_05030: branched-chain amino acid ABC transporter permease [K01997]
  HRR99_11475: branched-chain amino acid ABC transporter permease LivH [K01997]
  HRR99_16305: branched-chain amino acid ABC transporter permease [K01997]
  HRR99_16560: branched-chain amino acid ABC transporter permease [K01997]
  HRR99_17345: branched-chain amino acid ABC transporter permease [K01997]
  HRR99_19145: branched-chain amino acid ABC transporter permease [K01997]
  HRR99_21645: branched-chain amino acid ABC transporter permease [K01997]
  livM (HRR99_11470): high-affinity branched-chain amino acid ABC transporter permease LivM [K01998]
  HRR99_16300: branched-chain amino acid ABC transporter permease [K01998]
  HRR99_16565: branched-chain amino acid ABC transporter permease [K01998]
  HRR99_17350: branched-chain amino acid ABC transporter permease [K01998]
  HRR99_19150: branched-chain amino acid ABC transporter permease [K01998]
  HRR99_21650: branched-chain amino acid ABC transporter ATP-binding protein/permease [K01995, K01998]
  HRR99_11465: ABC transporter ATP-binding protein [K01995]
  HRR99_16295: ABC transporter ATP-binding protein [K01995]
  HRR99_16570: ABC transporter ATP-binding protein [K01995]
  HRR99_17335: ABC transporter ATP-binding protein [K01995]
  HRR99_19155: ABC transporter ATP-binding protein [K01995]
  HRR99_11460: ABC transporter ATP-binding protein [K01996]
  HRR99_16290: ABC transporter ATP-binding protein [K01996]
  HRR99_16575: ABC transporter ATP-binding protein [K01996]
  HRR99_17340: ABC transporter ATP-binding protein [K01996]
  HRR99_19160: ABC transporter ATP-binding protein [K01996]
  HRR99_21655: ABC transporter ATP-binding protein [K01996]
  HRR99_01175: long-chain fatty acid--CoA ligase [K01897; EC 6.2.1.3]
  HRR99_06835: transcriptional repressor [K09823]
  ribA (HRR99_15470): GTP cyclohydrolase II RibA [K01497; EC 3.5.4.25]
  ribD (HRR99_08855): bifunctional diaminohydroxyphosphoribosylaminopyrimidine deaminase/5-amino-6-(5-phosphoribosylamino)uracil reductase RibD [K11752; EC 3.5.4.26, 1.1.1.193]
  HRR99_09815: DMT family transporter [K09936]
  HRR99_09820: DMT family transporter [K09936]
  HRR99_21980: peptide ABC transporter substrate-binding protein [K15580]
  oppB (HRR99_21985): oligopeptide ABC transporter permease OppB [K15581]
  HRR99_21990: ABC transporter permease subunit [K15582]
  HRR99_21995: ABC transporter ATP-binding protein [K10823, K15583]
  HRR99_09240: ABC transporter substrate-binding protein [K02035]
  HRR99_12780: ABC transporter substrate-binding protein [K02035]
  HRR99_12810: ABC transporter substrate-binding protein [K02035]
  HRR99_13360: ABC transporter substrate-binding protein [K02035]
  HRR99_15370: ABC transporter substrate-binding protein [K02035]
  HRR99_15605: ABC transporter substrate-binding protein [K02035]
  HRR99_15780: hypothetical protein [K02035]
  HRR99_15795: ABC transporter substrate-binding protein [K02035]
  HRR99_16060: ABC transporter substrate-binding protein [K02035]
  HRR99_16810: ABC transporter substrate-binding protein [K02035]
  HRR99_18305: ABC transporter substrate-binding protein [K02035]
  HRR99_18940: ABC transporter substrate-binding protein [K02035]
  HRR99_19050: ABC transporter substrate-binding protein [K02035]
  HRR99_19830: ABC transporter substrate-binding protein [K02035]
  HRR99_20840: ABC transporter substrate-binding protein [K02035]
  HRR99_12775: ABC transporter permease [K02033]
  HRR99_12805: ABC transporter permease [K02033]
  HRR99_13365: ABC transporter permease [K02033]
  HRR99_15365: ABC transporter permease [K02033]
  HRR99_15610: ABC transporter permease [K02033]
  HRR99_15790: ABC transporter permease [K02033]
  HRR99_16055: ABC transporter permease [K02033]
  HRR99_16380: ABC transporter permease [K02033]
  HRR99_16815: ABC transporter permease [K02033]
  HRR99_18990: ABC transporter permease [K02033]
  HRR99_19055: ABC transporter permease [K02033]
  HRR99_19840: ABC transporter permease [K02033]
  HRR99_20835: ABC transporter permease [K02033]
  HRR99_20955: ABC transporter permease [K02033]
  HRR99_12770: ABC transporter permease [K02034]
  HRR99_12800: ABC transporter permease [K02034]
  HRR99_13370: ABC transporter permease [K02034]
  HRR99_15360: ABC transporter permease [K02034]
  HRR99_15615: ABC transporter permease [K02034]
  HRR99_15785: ABC transporter permease [K02034]
  HRR99_16050: ABC transporter permease [K02034]
  HRR99_16375: ABC transporter permease [K02034]
  HRR99_16820: ABC transporter permease [K02034]
  HRR99_18985: ABC transporter permease [K02034]
  HRR99_19060: ABC transporter permease [K02034]
  HRR99_19835: ABC transporter permease [K02034]
  HRR99_20065: ABC transporter permease [K02034]
  HRR99_20830: ABC transporter permease [K02034]
  HRR99_20950: ABC transporter permease [K02034]
  HRR99_12795: ABC transporter ATP-binding protein [K02031]
  HRR99_13355: ABC transporter ATP-binding protein [K02031]
  HRR99_15375: ABC transporter ATP-binding protein [K02031]
  HRR99_15630: ABC transporter ATP-binding protein [K02031]
  HRR99_15805: ABC transporter ATP-binding protein [K02031]
  HRR99_16045: ABC transporter ATP-binding protein [K02031]
  HRR99_16390: ABC transporter ATP-binding protein [K02031]
  HRR99_16845: ABC transporter ATP-binding protein [K02031]
  HRR99_18980: ABC transporter ATP-binding protein [K02031]
  HRR99_19065: ABC transporter ATP-binding protein [K02031]
  HRR99_19820: ABC transporter ATP-binding protein [K02031]
  HRR99_20070: ABC transporter ATP-binding protein [K02031]
  HRR99_20825: ABC transporter ATP-binding protein [K02031]
  HRR99_20945: ABC transporter ATP-binding protein [K02031]
  HRR99_12790: ABC transporter ATP-binding protein [K02032]
  HRR99_15635: ABC transporter ATP-binding protein [K02032]
  HRR99_16385: ATP-binding cassette domain-containing protein [K02032]
  HRR99_19070: ABC transporter ATP-binding protein [K02032]
  HRR99_20820: ABC transporter ATP-binding protein [K02032]
  HRR99_20940: ABC transporter ATP-binding protein [K02032]
  HRR99_20190: tagatose 1,6-diphosphate aldolase [K01635; EC 4.1.2.40]
  yidC (HRR99_01080): membrane protein insertase YidC [K03217]
  secDF (HRR99_08495): protein translocase subunit SecDF [K12257]
  secE (HRR99_05290): preprotein translocase subunit SecE [K03073]
  secG (HRR99_06595): preprotein translocase subunit SecG [K03075]
  secY (HRR99_05475): preprotein translocase subunit SecY [K03076]
  HRR99_10270: hypothetical protein [K03076]
  yajC (HRR99_08500): preprotein translocase subunit YajC [K03210]
  secA (HRR99_20870): preprotein translocase subunit SecA [K03070; EC 7.4.2.8]
  ftsY (HRR99_14130): signal recognition particle-docking protein FtsY [K03110]
  secB (HRR99_14480): protein-export chaperone SecB [K03071]
  ffh (HRR99_14180): signal recognition particle protein [K03106; EC 3.6.5.4]
